L-serine biosynthesis in Aspergillus fijiensis CBS 313.89

Class: Amino-acid biosynthesis. Proteins placed by automatic annotation (unreviewed entries).

Sub-pathway: L-serine from 3-phospho-D-glycerate
Step 1 of 3: phosphoglycerate dehydrogenase (EC 1.1.1.95); 2-oxoglutarate reductase (EC 1.1.1.399). Genes: BO72DRAFT_500950 (A0A8G1RGR8)
  (2R)-3-phosphoglycerate + NAD(+) = 3-phosphooxypyruvate + NADH + H(+) [RHEA:12641]
  (R)-2-hydroxyglutarate + NAD(+) = 2-oxoglutarate + NADH + H(+) [RHEA:49612]
Step 2 of 3: phosphoserine transaminase (EC 2.6.1.52). Genes: BO72DRAFT_447797 (A0A8G1RST1)
  O-phospho-L-serine + 2-oxoglutarate = 3-phosphooxypyruvate + L-glutamate [RHEA:14329]
  4-(phosphooxy)-L-threonine + 2-oxoglutarate = (R)-3-hydroxy-2-oxo-4-phosphooxybutanoate + L-glutamate [RHEA:16573]

Not placed at a step:
Other members. Genes: BO72DRAFT_496887 (A0A8G1RTV5)
